Glycerophospholipid metabolism in Flavobacterium luteum

Class: Membrane lipid metabolism. Proteins placed by automatic annotation (unreviewed entries).

Member: glycerol-3-phosphate dehydrogenase [NAD(P)(+)] (EC 1.1.1.94); glycerol-3-phosphate dehydrogenase (NAD(+)) (EC 1.1.1.8). Genes: gpsA (F6464_07365, A0A7J5AEU6)
  sn-glycerol 3-phosphate + NAD(+) = dihydroxyacetone phosphate + NADH + H(+) [RHEA:11092]
  sn-glycerol 3-phosphate + NADP(+) = dihydroxyacetone phosphate + NADPH + H(+) [RHEA:11096]
